# Ascorbate and aldarate metabolism - Actomonas lomoniglobus
KEGG pathway slom00053
Organism: Actomonas lomoniglobus (Prokaryotes > Bacteria > Verrucomicrobiota > Actomonas)
Genes are placed on KEGG's reference pathway by orthology. The organism may not use every step.
Class: Metabolism > Carbohydrate metabolism

[UDP-GlcA/GalA biosynthesis, UDP-Glc => UDP-GlcA => UDP-GalA (module M00999, complete in this genome)]
(1) UDP-glucose => UDP-glucuronate. UDP-glucose + H2O + 2 NAD+ <=> UDP-glucuronate + 2 NADH + 2 H+ (R00286, EC 1.1.1.22). Catalysed by UDPglucose 6-dehydrogenase: PXH66_05550.
(2) UDP-glucuronate <=> UDP-D-galacturonate (R01385, EC 5.1.3.6). Catalysed by UDP-glucuronate 4-epimerase: PXH66_05670.

[Further reactions]
L-Gulonate <=> L-Gulono-1,4-lactone. L-Gulono-1,4-lactone + H2O <=> L-Gulonate (R02933, EC 3.1.1.17). Catalysed by gluconolactonase: PXH66_21100.
L-Ribulose 5-phosphate <=> D-Xylulose 5-phosphate (R05850, EC 5.1.3.4). Catalysed by L-ribulose-5-phosphate 4-epimerase: araD (PXH66_17050).
D-Glucuronolactone <=> D-Glucarate. D-Glucuronolactone + NAD+ + 2 H2O <=> D-Glucarate + NADH + H+ (R02957, EC 1.2.1.3). Catalysed by aldehyde dehydrogenase (NAD+): PXH66_20170.
2,5-Dioxopentanoate <=> 2-Oxoglutarate. 2,5-Dioxopentanoate + NADP+ + H2O <=> 2-Oxoglutarate + NADPH + H+ (R00264, EC 1.2.1.26, 1.2.1.3). Catalysed by aldehyde dehydrogenase (NAD+): PXH66_20170; 2,5-dioxopentanoate dehydrogenase: PXH66_07520, PXH66_07525.
2-Dehydro-3-deoxy-D-xylonate <=> 2,5-Dioxopentanoate. 2-Dehydro-3-deoxy-D-xylonate <=> 2,5-Dioxopentanoate + H2O (R09186, EC 4.2.1.141). Catalysed by 2-dehydro-3-deoxy-D-arabinonate dehydratase: PXH66_06660.
3-Dehydro-L-gulonate <=> (4R,5S)-4,5,6-Trihydroxy-2,3-dioxohexanoate. 3-Dehydro-L-gulonate + NAD+ <=> (4R,5S)-4,5,6-Trihydroxy-2,3-dioxohexanoate + NADH + H+ (R02637, EC 1.1.1.130). Catalysed by 3-dehydro-L-gulonate 2-dehydrogenase: yiaK (PXH66_21015).
3-Dehydro-L-gulonate <=> (4R,5S)-4,5,6-Trihydroxy-2,3-dioxohexanoate. 3-Dehydro-L-gulonate + NADP+ <=> (4R,5S)-4,5,6-Trihydroxy-2,3-dioxohexanoate + NADPH + H+ (R02639, EC 1.1.1.130). Catalysed by 3-dehydro-L-gulonate 2-dehydrogenase: yiaK.

[Modules complete in this genome]
UDP-GlcA/GalA biosynthesis, UDP-Glc => UDP-GlcA => UDP-GalA (M00999)
